D-glucarate degradation in Paracidovorax anthurii

Class: Carbohydrate acid metabolism. Proteins placed by automatic annotation (unreviewed entries).

Sub-pathway: 2,5-dioxopentanoate from D-glucarate
Step 1 of 2: glucarate dehydratase (EC 4.2.1.40). Genes: AX018_10143 (A0A328ZBS2)
  D-glucarate = 5-dehydro-4-deoxy-D-glucarate + H2O [RHEA:14573]
